Agmatine biosynthesis in Vigna angularis var. angularis

Class: Amine and polyamine biosynthesis. Proteins placed by automatic annotation (unreviewed entries).

Sub-pathway: agmatine from L-arginine
Step 1 of 1: arginine decarboxylase (EC 4.1.1.19). Genes: Vigan.02G012200 (VIGAN_02012200, A0A0S3RAM2)
  L-arginine + H(+) = agmatine + CO2 [RHEA:17641]
